# Enterobacter cloacae AR_0154

Carbohydrate-active enzymes of this genome, by CAZy family (locus or protein name [GenBank protein]).
Taxonomy ID: 550
Lineage: cellular organisms; Bacteria; Pseudomonadati; Pseudomonadota; Gammaproteobacteria; Enterobacterales; Enterobacteriaceae; Enterobacter; complex; Enterobacter cloacae
Glycoside Hydrolases (GH) in 77 proteins; GlycosylTransferases (GT) in 44 proteins; Polysaccharide Lyases (PL) in 1 proteins; Carbohydrate Esterases (CE) in 5 proteins; Auxiliary Activitys (AA) in 1 proteins; Carbohydrate-Binding Modules (CBM) in 14 proteins

GH1 (6): AM401_22955 [AWS81126.1]; AM401_00195 [AWS76973.1]; AM401_01390 [AWS77188.1]; AM401_22655 [AWS81067.1]; AM401_10695 [AWS78896.1]; AM401_17510 [AWS80136.1]
GH2 (3): AM401_12570 (LacZ) [AWS79237.1]; AM401_26515 (LacZ) [AWS81935.1]; AM401_01565 [AWS77217.1]
GH3 (3): AM401_02670 [AWS77416.1]; AM401_09140 [AWS78611.1]; AM401_08205 [AWS78440.1]
GH4 (4): AM401_12820 [AWS79285.1]; AM401_08405 [AWS78478.1]; AM401_17655 [AWS80163.1]; AM401_01195 [AWS77150.1]
GH5 (1): AM401_14885 [AWS79661.1]
GH8 (1): AM401_18985 [AWS80399.1]
GH13 (6): AM401_03590 [AWS77591.1]; AM401_22805 [AWS81096.1]; AM401_06115 (TreY) [AWS78055.1]; AM401_05420 [AWS77924.1]; AM401_18805 [AWS80371.1]; AM401_15115 (TreC) [AWS79700.1]
GH18 (1): AM401_08570 [AWS78508.1]
GH18+CBM5+CBM5 (1): AM401_10325 [AWS78828.1]
GH19 (1): AM401_08860 [AWS78561.1]
GH19+CBM73 (1): AM401_10315 [AWS78826.1]
GH20 (1): AM401_15095 [AWS79696.1]
GH23 (5): AM401_10320 [AWS78827.1]; AM401_04635 [AWS77784.1]; AM401_14405 [AWS79574.1]; AM401_01055 [AWS77123.1]; AM401_22315 [AWS81006.1]
GH23+CBM50+CBM50 (1): AM401_13325 [AWS79377.1]
GH24 (1): AM401_19055 (fragment) [AWS80411.1]
GH28 (1): AM401_06165 [AWS78065.1]
GH31 (4): AM401_18100 [AWS80242.1]; AM401_10670 [AWS78891.1]; AM401_08620 [AWS78518.1]; AM401_17165 [AWS80076.1]
GH32 (1): AM401_06030 [AWS78038.1]
GH36 (2): AM401_20960 [AWS80758.1]; AM401_18235 [AWS80269.1]
GH37 (2): AM401_04650 (TreA) [AWS77787.1]; AM401_19070 (TreF) [AWS80414.1]
GH38 (2): AM401_11205 [AWS78992.1]; AM401_15135 [AWS79704.1]
GH43 (1): AM401_13855 [AWS79469.1]
GH43+CBM91 (1): AM401_15015 [AWS79682.1]
GH63 (1): AM401_01545 [AWS77213.1]
GH65 (1): AM401_05455 [AWS77930.1]
GH73 (2): AM401_18815 [AWS81315.1]; AM401_09280 (FlgJ) [AWS78637.1]
GH77 (1): AM401_19525 [AWS80501.1]
GH88 (2): AM401_11280 [AWS81273.1]; AM401_21870 [AWS80929.1]
GH102 (1): AM401_23085 [AWS81149.1]
GH103 (1): AM401_00275 [AWS76988.1]
GH105 (1): AM401_03930 [AWS81215.1]
GH108 (2): AM401_07525 [AWS78320.1]; AM401_04075 [AWS77679.1]
GH154 (2): AM401_21860 [AWS80927.1]; AM401_11290 [AWS79006.1]
GH186 (2): AM401_09435 (MdoG) [AWS78667.1]; AM401_06440 (MdoD) [AWS78118.1]
GHnc (5): AM401_25570 [AWS81760.1]; AM401_26975 [AWS82021.1]; AM401_24835 [AWS81611.1]; AM401_26740 [AWS81972.1]; AM401_09190 [AWS78620.1]
GT1 (1): AM401_10715 [AWS78900.1]
GT2 (12): AM401_17000 [AWS80044.1]; AM401_16925 [AWS80029.1]; AM401_16970 [AWS80038.1]; AM401_09430 [AWS78666.1]; AM401_03005 (WcaE) [AWS77482.1]; AM401_17010 [AWS80046.1]; AM401_19225 [AWS80444.1]; AM401_22205 (PgaC) [AWS80986.1]; AM401_18975 (BcsA) [AWS80397.1]; AM401_19150 [AWS80429.1]; AM401_03120 [AWS77504.1]; AM401_02985 (WcaA) [AWS77478.1]
GT4 (7): AM401_16990 [AWS80042.1]; AM401_16930 [AWS80030.1]; AM401_03030 (WcaI) [AWS77486.1]; AM401_03115 [AWS77503.1]; AM401_03095 [AWS77499.1]; AM401_16995 [AWS80043.1]; AM401_03060 (WcaL) [AWS77492.1]
GT5 (1): AM401_19485 [AWS80493.1]
GT9 (3): AM401_16960 [AWS80036.1]; AM401_16985 (RfaQ) [AWS80041.1]; AM401_16955 [AWS80035.1]
GT17 (1): AM401_06955 [AWS78214.1]
GT19 (1): AM401_13480 [AWS79399.1]
GT20 (1): AM401_03810 [AWS77628.1]
GT26 (1): AM401_16805 [AWS80006.1]
GT28 (1): AM401_13955 (MurG) [AWS79487.1]
GT30 (1): AM401_17005 [AWS80045.1]
GT35 (2): AM401_19520 [AWS80500.1]; AM401_19490 [AWS80494.1]
GT51 (4): AM401_01210 [AWS77153.1]; AM401_13655 (MrcB) [AWS79432.1]; AM401_19625 [AWS80520.1]; AM401_20630 [AWS80696.1]
GT56 (1): AM401_16815 [AWS80008.1]
GT83 (1): AM401_19165 [AWS80432.1]
GT119 (2): AM401_13960 [AWS79488.1]; AM401_11610 [AWS79058.1]
GT120 (1): AM401_16810 [AWS80007.1]
GT121 (1): AM401_16975 [AWS80039.1]
GTnc (2): AM401_02995 (WcaC) [AWS77480.1]; AM401_04100 [AWS77683.1]
PL22 (1): AM401_22875 [AWS81110.1]
CE4+GH153 (1): AM401_22210 (PgaB) [AWS80987.1]
CE8 (1): AM401_11030 [AWS78962.1]
CE9 (2): AM401_11445 [AWS79034.1]; AM401_20985 (NagA) [AWS80763.1]
CE11 (1): AM401_13925 (LpxC) [AWS79481.1]
AA10+CBM73 (1): AM401_15090 [AWS79695.1]
CBM34+GH13 (1): AM401_12950 [AWS79308.1]
CBM48+GH13 (3): AM401_06110 (TreZ) [AWS78054.1]; AM401_19475 [AWS80491.1]; AM401_06120 (GlgX) [AWS78056.1]
CBM50 (4): AM401_00050 [AWS76946.1]; AM401_22720 [AWS81080.1]; AM401_04290 [AWS77720.1]; AM401_21875 [AWS80930.1]
CBMnc+GH13 (1): AM401_19470 [AWS80490.1]